# FLT3LG
Organism: Canis lupus familiaris

Receptors in cell-cell communication lists:
FLT3: listed by ConnectomeDB2025; inferred from the human pair; PMID 7505204, 15147956, 9651358